# Circadian rhythm - fly - Anoplophora glabripennis (Asian longhorned beetle)
KEGG pathway agb04711
Organism: Anoplophora glabripennis (Asian longhorned beetle) (Eukaryotes > Animals > Insects > Coleoptera)
Projected from a reference pathway through KEGG orthologs, so not all of it need apply to this organism.
Class: Organismal Systems > Environmental adaptation

Circadian rhythm is an internal biological clock, which enables to sustain an approximately 24-hour rhythm in the absence of environmental cues. In the fruit fly Drosophila melanogaster, seven genes that contribute to the central clock function are known: period (per), timeless (tim), Clock (Clk), cycle (cyc), vrille (vri), double-time (dbt), and shaggy (sgg). The core of the circadian clock consists of molecular feedback loops where per and tim gene products (PER and TIM proteins) eventually turn off their own transcription. The CLK/CYC heterodimer activates transcription of per and tim genes, while the PER and TIM repressor proteins accumulate in the cytoplasm. After nuclear entry of PER and TIM, transcription is inhibited by direct binding of the PER/TIM heterodimer to the CLK/CYC heterodimer. This shutoff lasts until the PER and TIM proteins are degraded allowing a new round of transcription to occur.

[Interactions and regulation (reference wiring, genes placed by orthology)]
- Key: -> activation, -| inhibition, => induced expression, =| repressed expression, --- binding, -+- dissociation, ..> indirect effect, -/- lost interaction, ... state change.
- 108912748 [CSNK1E] phosphorylates per
- per -> the complex of tim + 108912748 [CSNK1E] + per
- the complex of tim + 108912748 [CSNK1E] + per ... the complex of 108912748 [CSNK1E] + per + tim
- the complex of 108912748 [CSNK1E] + per + tim ... the complex of 108912748 [CSNK1E] + per
- the complex of 108912748 [CSNK1E] + per -| the complex of cyc + Clk
- the complex of cyc + Clk => per; cwo; vri; Pdp1; tim
- Pdp1 => Clk; cyc
- vri =| Clk; cyc
- tim -> the complex of tim + 108912748 [CSNK1E] + per
- the complex of 108903743 [LSM12] + 108910926 [ATXN2] + 108912164 [TYF] -> per (indirect effect)
- sgg phosphorylates tim

[Genes]
- 108912748: casein kinase I isoform X1 [K08960; EC 2.7.11.1]
- per (108917073): period circadian protein isoform X1 [K02633]
- 108903743: protein LSM12 homolog [K23643]
- 108910926: ataxin-2 homolog [K23625]
- 108912164: uncharacterized protein DDB_G0284459 isoform X1 [K23644]
- tim (108907980): protein timeless isoform X1 [K12074]
- Clk (108910082): circadian locomoter output cycles protein kaput isoform X1 [K02223; EC 2.3.1.48]
- cyc (108910137): protein cycle isoform X1 [K02296]
- cwo (108916273): transcription factor cwo isoform X1 [K27237]
- vri (108906278): uncharacterized protein LOC108906278 isoform X1 [K12114]
- Pdp1 (108911494): thyrotroph embryonic factor isoform X1 [K09057]
- sgg (108911124): glycogen synthase kinase-3 beta isoform X1 [K03083; EC 2.7.11.26]
